Pyridoxal 5'-phosphate salvage in Geodermatophilus poikilotrophus

Class: Cofactor metabolism. Proteins placed by automatic annotation (unreviewed entries).

Sub-pathway: pyridoxal 5'-phosphate from pyridoxine 5'-phosphate
Step 1 of 1: pyridoxal 5'-phosphate synthase (EC 1.4.3.5). Genes: pdxH (SAMN04488546_2541, A0A1I0ERT2)
  pyridoxine 5'-phosphate + O2 = pyridoxal 5'-phosphate + H2O2 [RHEA:15149]
  pyridoxamine 5'-phosphate + O2 + H2O = pyridoxal 5'-phosphate + H2O2 + NH4(+) [RHEA:15817]
